Organism: Ceratophyllum demersum
Source: MapMan bin assignment (PLAZA 5.0)

Genes assigned to this bin (5):
CDE02G1994, CDE04G2036, CDE06G2187, CDE09G0190, CDE10G1301

MapMan bin: Phytohormone action > jasmonic acid > biosynthesis > 13-lipoxygenase (LOX)
Identifier: 11.7.1.2
Parent bin: Phytohormone action > jasmonic acid > biosynthesis
